Organism: Allium sativum
Source: MapMan bin assignment (PLAZA 5.0)

Genes assigned to this bin (16):
Asa2G01404, Asa2G01409, Asa3G00212, Asa3G01691, Asa3G02487, Asa3G04301, Asa3G04845, Asa4G00075, Asa4G05922, Asa5G03596, Asa5G03605, Asa7G02684, Asa7G05784, Asa7G07326, Asa7G07328, Asa8G04304

MapMan bin: Phytohormone action > auxin > transport > auxin efflux transporter (PILS)
Identifier: 11.2.4.2
Parent bin: Phytohormone action > auxin > transport
